Staphylococcus pseudintermedius HSP158
======================================

Carbohydrate-active enzymes of this genome, by CAZy family (locus or protein name [GenBank protein]).
Taxonomy ID: 283734
Lineage: cellular organisms; Bacteria; Bacillati; Bacillota; Bacilli; Caryophanales; Staphylococcaceae; Staphylococcus; Staphylococcus intermedius group
Glycoside Hydrolases (GH) in 14 proteins; GlycosylTransferases (GT) in 17 proteins; Carbohydrate Esterases (CE) in 1 proteins; Carbohydrate-Binding Modules (CBM) in 3 proteins

GH1
  K9E73_03185 (LacG) [UAS62021.1]
GH4
  K9E73_11865 [UAS61421.1]
GH13
  K9E73_11545 (TreC) [UAS61374.1]
  K9E73_00505 [UAS62476.1]
GH20
  K9E73_00730 [UAS61626.1]
GH23
  K9E73_10830 [UAS61278.1]
GH32
  K9E73_04000 [UAS62131.1]
GH33
  K9E73_08925 [UAS62534.1]
GH35
  K9E73_00625 [UAS61608.1]
GH73
  K9E73_02645 [UAS61933.1]
  K9E73_05075 [UAS62276.1]
  K9E73_01420 [UAS61730.1]
GH101
  K9E73_00600 [UAS61603.1]
GHnc
  K9E73_01640 [UAS61765.1]
GT2
  K9E73_01475 [UAS61739.1]
  K9E73_00750 (PgaC) [UAS61628.1]
  K9E73_09965 [UAS61137.1]
GT4
  K9E73_08645 [UAS60911.1]
  K9E73_00950 (GtfA) [UAS61658.1]
  K9E73_08660 [UAS60914.1]
  K9E73_09810 (GtfA) [UAS61111.1]
  K9E73_06635 (BshA) [UAS60578.1]
  K9E73_02210 [UAS61857.1]
GT8
  K9E73_09805 (fragment) [UAS61110.1]
  K9E73_09800 (fragment) [UAS61109.1]
GT26
  K9E73_10325 [UAS61191.1]
GT28
  K9E73_08880 [UAS60949.1]
GT51
  K9E73_04425 (SgtB) [UAS62194.1]
  K9E73_05275 [UAS62312.1]
GT119
  K9E73_08265 [UAS60848.1]
GTnc
  K9E73_10010 [UAS61142.1]
CE9
  K9E73_00650 (NagA) [UAS61613.1]
CBM50
  K9E73_06535 (EbpS) [UAS60563.1]
CBM50+CBM50
  K9E73_10175 [UAS61169.1]
CBM50+CBM50+CBM50
  K9E73_11750 [UAS61404.1]